MapMan bin: Cell cycle organisation > germline development > embryogenesis > E3 ubiquitin protein ligase (RHF)
Species: Hordeum vulgare
Database: MapMan bin assignment (PLAZA 5.0)
Identifier: 13.7.4.4
Parent bin: Cell cycle organisation > germline development > embryogenesis

Genes assigned to this bin (2):
- Horvu_MOREX_2H01G351700
- Horvu_MOREX_4H01G213100
